Phospholipid metabolism in Quadrisphaera setariae

Class: Lipid metabolism. Proteins placed by automatic annotation (unreviewed entries).

Other members. Genes: pgsA (FMM08_18575, A0A5C8Z3S9), FMM08_07980 (A0A5C8ZGB4)
